NAD biosynthesis in Antarcticibacterium flavum JB01H24

Genome GCF_006159205.1 (Bacteroidota); 8 of 9 orthologous groups present.

- NadB, Aspartate oxidase (COG0029; EC 1.4.3.16): FHG64_RS12005 (WP_139066626.1, 519 aa)
  L-aspartate + O2 = iminosuccinate + H2O2
- NadA, Quinolinate synthase (COG0379; EC 2.5.1.72): FHG64_RS12000 (WP_139066625.1, 313 aa)
  iminosuccinate + dihydroxyacetone phosphate = quinolinate + phosphate + 2 H2O + H(+)
- NadC, Nicotinate-nucleotide pyrophosphorylase (COG0157; EC 2.4.2.19): FHG64_RS02360 (WP_139064906.1, 285 aa)
  nicotinate beta-D-ribonucleotide + CO2 + diphosphate = quinolinate + 5-phospho-alpha-D-ribose 1-diphosphate + 2 H(+)
- PncB, Nicotinate phosphoribosyltransferase (COG1488; EC 6.3.4.21): FHG64_RS08710 (WP_139066031.1, 476 aa)
  5-phospho-alpha-D-ribose 1-diphosphate + nicotinate + ATP + H2O = nicotinate beta-D-ribonucleotide + ADP + phosphate + diphosphate
- NadD, Nicotinate mononucleotide adenylyltransferase (COG1057; EC 2.7.7.18): FHG64_RS09000 (WP_139066084.1, 194 aa)
  nicotinate beta-D-ribonucleotide + ATP + H(+) = deamido-NAD(+) + diphosphate
- NadE, NAD+ synthase (COG0171; EC 6.3.1.5): FHG64_RS05290 (WP_139065445.1, 263 aa)
  deamido-NAD(+) + NH4(+) + ATP = AMP + diphosphate + NAD(+) + H(+)
- PncC, Nicotinamide mononucleotide deamidase (COG1546; EC 3.5.1.42): FHG64_RS15630 (WP_139067274.1, 426 aa)
  beta-nicotinamide D-ribonucleotide + H2O = nicotinate beta-D-ribonucleotide + NH4(+)
- NadR3, Ribosylnicotinamide kinase (COG3172; EC 2.7.1.22): FHG64_RS10725 (WP_139066403.1, 189 aa)
  beta-nicotinamide D-riboside + ATP = beta-nicotinamide D-ribonucleotide + ADP + H(+)
Not found in this genome: NadR (COG1056)
